# Biotin metabolism - Anaerocolumna sedimenticola
KEGG pathway anr00780
Organism: Anaerocolumna sedimenticola (Prokaryotes > Bacteria > Clostridia > Anaerocolumna)
Projected from a reference pathway through KEGG orthologs, so not all of it need apply to this organism.
Class: Metabolism > Metabolism of cofactors and vitamins

Biotin (vitamin H or vitamin B7) is the essential cofactor of biotin-dependent carboxylases, such as pyruvate carboxylase and acetyl-CoA carboxylase. Mammals cannot synthesize biotin, while in bacteria, fungi, and plants it is synthesized from pimelate thioester through different pathways. In E. coli and many organisms, pimelate thioester is derived from malonyl-ACP. The pathway starts with the methylation to malonyl-ACP methyl ester, followed by the fatty acid chain elongation cycle to form pimeloyl-ACP methyl ester, which is then demethylated to form pimeloyl-ACP. Pimeloyl-ACP is converted to biotin through the final four steps in the biotin bicyclic ring assembly, which are conserved among biotin-producing organisms. In B. subtilis, biotin is derived from pimeloyl-ACP formed by oxidative cleavage of long-chain acyl-ACPs. Some bacteria synthesize biotin from pimeloyl-CoA derived from pimelate. Biotin is covalently attached to biotin-dependent carboxylase by biotin protein ligase, also known as holocarboxylase synthase in mammals, to form an active holocarboxylase. After degradation of the biotinylated carboxylase into biocytin, it is further degraded by biotinidase to release free biotin, which is recycled in holocarboxylase synthesis. Biotin is catabolized by beta-oxidation of the valeric acid side chain or oxidation of sulfur in the heterocyclic ring.

Pimeloyl-ACP biosynthesis, BioC-BioH pathway, malonyl-ACP => pimeloyl-ACP (module M00572, partly present)
Step 1: Malonyl-[acyl-carrier protein] => Malonyl-[acp] methyl ester. Reaction R09543. No gene is listed for this step.
Step 2: Malonyl-[acp] methyl ester => 3-Ketoglutaryl-[acp] methyl ester. Malonyl-[acp] methyl ester + Malonyl-[acyl-carrier protein] <=> 3-Ketoglutaryl-[acp] methyl ester + CO2 + Acyl-carrier protein (R10115, EC 2.3.1.179). Catalysed by 3-oxoacyl-[acyl-carrier-protein] synthase II: fabF (Ana3638_00830).
Step 3: 3-Ketoglutaryl-[acp] methyl ester => 3-Hydroxyglutaryl-[acp] methyl ester. 3-Ketoglutaryl-[acp] methyl ester + NADPH + H+ <=> 3-Hydroxyglutaryl-[acp] methyl ester + NADP+ (R10116, EC 1.1.1.100). Catalysed by 3-oxoacyl-[acyl-carrier protein] reductase: fabG (Ana3638_00835), fabG (Ana3638_01640), Ana3638_07445, Ana3638_22355.
Step 4: 3-Hydroxyglutaryl-[acp] methyl ester => Enoylglutaryl-[acp] methyl ester. 3-Hydroxyglutaryl-[acp] methyl ester <=> Enoylglutaryl-[acp] methyl ester + H2O (R10117, EC 4.2.1.59). Catalysed by 3-hydroxyacyl-[acyl-carrier-protein] dehydratase: fabZ (Ana3638_00820).
Step 5: Enoylglutaryl-[acp] methyl ester => Glutaryl-[acp] methyl ester. Reaction R10118. No gene is listed for this step.
Step 6: Glutaryl-[acp] methyl ester => 3-Ketopimeloyl-[acp] methyl ester. Glutaryl-[acp] methyl ester + Malonyl-[acyl-carrier protein] <=> 3-Ketopimeloyl-[acp] methyl ester + CO2 + Acyl-carrier protein (R10119, EC 2.3.1.179). Catalysed by 3-oxoacyl-[acyl-carrier-protein] synthase II: fabF.
Step 7: 3-Ketopimeloyl-[acp] methyl ester => 3-Hydroxypimeloyl-[acp] methyl ester. 3-Ketopimeloyl-[acp] methyl ester + NADPH + H+ <=> 3-Hydroxypimeloyl-[acp] methyl ester + NADP+ (R10120, EC 1.1.1.100). Catalysed by 3-oxoacyl-[acyl-carrier protein] reductase: fabG, Ana3638_07445, Ana3638_22355.
Step 8: 3-Hydroxypimeloyl-[acp] methyl ester => Enoylpimeloyl-[acp] methyl ester. 3-Hydroxypimeloyl-[acp] methyl ester <=> Enoylpimeloyl-[acp] methyl ester + H2O (R10121, EC 4.2.1.59). Catalysed by 3-hydroxyacyl-[acyl-carrier-protein] dehydratase: fabZ.
Step 9: Enoylpimeloyl-[acp] methyl ester => Pimeloyl-[acyl-carrier protein] methyl ester. Reaction R10122. No gene is listed for this step.
Step 10: Pimeloyl-[acyl-carrier protein] methyl ester => Pimeloyl-[acyl-carrier protein]. Reaction R09725. No gene is listed for this step.

Further reactions
  Dethiobiotin => Biotin. Dethiobiotin + Sulfur donor + 2 S-Adenosyl-L-methionine + 2 e- + 2 H+ <=> Biotin + 2 L-Methionine + 2 5'-Deoxyadenosine (R01078, EC 2.8.1.6). Catalysed by biotin synthase: bioB (Ana3638_07065), hydE (Ana3638_09435).
  Biotin => Biotinyl-5'-AMP. ATP + Biotin <=> Diphosphate + Biotinyl-5'-AMP (R01074, EC 6.3.4.15). Catalysed by BirA family transcriptional regulator, biotin operon repressor / biotin---[acetyl-CoA-carboxylase] ligase: Ana3638_02900, Ana3638_07060.
  Biotinyl-5'-AMP => Holo-[carboxylase]. Biotinyl-5'-AMP + Apo-[carboxylase] <=> AMP + Holo-[carboxylase] (R05145, EC 6.3.4.15). Catalysed by BirA family transcriptional regulator, biotin operon repressor / biotin---[acetyl-CoA-carboxylase] ligase: Ana3638_02900, Ana3638_07060.
